Organism: Allotamlana fucoidanivorans. Proteins placed by automatic annotation (unreviewed entries).

Sub-pathway: pyridoxine 5'-phosphate from D-erythrose 4-phosphate
Step 3 of 5: phosphoserine transaminase (EC 2.6.1.52). Genes: serC (FGF67_07880, A0A5C4SKN5)
  4-(phosphooxy)-L-threonine + 2-oxoglutarate = (R)-3-hydroxy-2-oxo-4-phosphooxybutanoate + L-glutamate [RHEA:16573]
  O-phospho-L-serine + 2-oxoglutarate = 3-phosphooxypyruvate + L-glutamate [RHEA:14329]
Step 5 of 5: pyridoxine 5'-phosphate synthase (EC 2.6.99.2). Genes: pdxJ (FGF67_15145, A0A5C4SGM2)
  3-amino-2-oxopropyl phosphate + 1-deoxy-D-xylulose 5-phosphate = pyridoxine 5'-phosphate + phosphate + 2 H2O + H(+) [RHEA:15265]

Pathway: pyridoxine 5'-phosphate biosynthesis (cofactor biosynthesis) in Allotamlana fucoidanivorans.
